Vitamin D in inflammatory diseases
Organism: Sus scrofa. WikiPathways WP4482.
This pathway was inferred from Homo sapiens pathway WP4482.gpml (WP4482_r136791) with a 100.0% conversion rate.
Classified as: vitamin D metabolic pathway; infectious disease pathway; inflammatory response pathway

Vitamin D in inflammatory diseases. 
Inhibition of the p38 MAP kinase pathway. Proinflammatory stimuli lead to p38MAP kinase phosphorylation and activation which subsequently induces expression of many proinflammatory proteins. MED14 is part of the mediator complex involved in the regulation of transcriptional initiation and it was found to form a complex with VDR and mediate ligand-dependent enhancement of transcription by the VDR. SMAD, NFAT and NFκB signaling and modulation of these signaling pathways by VDR/RXR.

How the pathway is wired (the order is not curated; it follows the arrows of the diagram):
1. Cell stress (UV-light, heat), proinflammatory cytokines growth factors -> MAP3K1
2. MAP3K1 -> MAP2K6
3. Proinflammatory cytokines, oxidative stress, UV light, Bacterial products e.g. LPS -> CHUK:IKBKB:IKBKG complex
4. CHUK:IKBKB:IKBKG complex -> NFKB1:RELA:NFKBIA complex
5. NFKB1:RELA:NFKBIA complex -> NFKBIA {P}
6. NFKB1:RELA:NFKBIA complex -> RELA:NFKB1 complex
7. TGFB receptor activation -> SMAD3 {P}
8. SMAD3 {P} -> SMAD4:SMAD3 {P} complex
9. SMAD4:SMAD3 {P} complex -> VDR:RXRA complex
10. VDR:RXRA complex -> SMAD4:SMAD3 {P} complex
11. T-cell receptor activation -> PPP3CA:PPP3R1 complex
12. PPP3CA:PPP3R1 complex -> NFATC1
13. Cortisol -> MED14:NR3C1:VDR complex
14. MED14:NR3C1:VDR complex stimulates DUSP1
15. DUSP1 -| MAPK14
16. MAPK14 -> IL6 and TNF expression inflammation, apoptosis, cell growth, cell differentiation
17. Vitamin D -> MED14:NR3C1:VDR complex
18. MAP2K3 -> MAPK14
19. NFATC1 {P} -> PPP3CA:PPP3R1 complex
20. RXRA:VDR complex stimulates NFKB1:RELA:NFKBIA complex
21. RXRA:VDR complex -| NFATC1
22. RXRA:VDR complex -| RELA:NFKB1 complex
23. DNA -> (IL6, TNF)

Also drawn, without a connecting line: IL6; TNF

Members (22): NFKB1, CHUK, IKBKB, IKBKG, RELA, NFKBIA, IL6, TNF, RXRA, SMAD4, PPP3CA, PPP3R1, MAP2K3, SMAD3, NFATC1, DUSP1, MAPK14, MAP2K6, MAP3K1, VDR, MED14, NR3C1

Compounds: Vitamin D, Cortisol

Diagram labels: Calcineurin; Induction; Nucleus; DNA
References:
- Lawrence T (2009) The nuclear factor NF-kappaB pathwayin inflammation. Cold Spring Harb Perspect Biol. PMID 20457564
- Wöbke TK et al. (2014) Vitamin D in inflammatory diseases. Front Physiol. PMID 25071589